Pathway: C5-Branched dibasic acid metabolism - Aquimarina sp. BL5
KEGG pathway aqb00660
Organism: Aquimarina sp. BL5 (Prokaryotes > Bacteria > Bacteroidota > Aquimarina)
Genes are placed on KEGG's reference pathway by orthology. The organism may not use every step.
Class: Metabolism > Carbohydrate metabolism

Isoleucine biosynthesis, pyruvate => 2-oxobutanoate (module M00535, complete in this genome)
(1) Pyruvate => (R)-2-Methylmalate. Acetyl-CoA + Pyruvate + H2O <=> (R)-2-Methylmalate + CoA (R07399, EC 2.3.3.21). Catalysed by (R)-citramalate synthase: D1818_17575.
(2) (R)-2-Methylmalate <=> 2-Methylmaleate. (R)-2-Methylmalate <=> 2-Methylmaleate + H2O (R03896, EC 4.2.1.35). Catalysed by 3-isopropylmalate/(R)-2-methylmalate dehydratase large subunit: leuC (D1818_17585), leuC (D1818_23835); 3-isopropylmalate/(R)-2-methylmalate dehydratase small subunit: leuD (D1818_17580), leuD (D1818_23830).
(3) 2-Methylmaleate <=> D-erythro-3-Methylmalate. 2-Methylmaleate + H2O <=> D-erythro-3-Methylmalate (R03898, EC 4.2.1.35). Catalysed by 3-isopropylmalate/(R)-2-methylmalate dehydratase large subunit: leuC; 3-isopropylmalate/(R)-2-methylmalate dehydratase small subunit: leuD.
(4) D-erythro-3-Methylmalate <=> 2-Oxobutanoate. 2-Oxobutanoate + CO2 + NADH + H+ <=> D-erythro-3-Methylmalate + NAD+ (R00994, EC 1.1.1.85). Catalysed by 3-isopropylmalate dehydrogenase: leuB (D1818_17570), leuB (D1818_23825).

Further reactions
- Pyruvate => (S)-2-Acetolactate. (S)-2-Acetolactate + CO2 <=> 2 Pyruvate (R00226, EC 2.2.1.6). Catalysed by acetolactate synthase I/II/III large subunit: ilvB (D1818_23395); acetolactate synthase I/III small subunit: ilvN (D1818_23400).
- Itaconate <=> Itaconyl-CoA. ATP + Itaconate + CoA <=> ADP + Orthophosphate + Itaconyl-CoA (R02404, EC 6.2.1.5). Catalysed by succinyl-CoA synthetase alpha subunit: D1818_03070; succinyl-CoA synthetase beta subunit: D1818_21990.

Modules complete in this genome
- Isoleucine biosynthesis, pyruvate => 2-oxobutanoate (M00535)
